2-deoxy-D-ribose 1-phosphate degradation in Mycoplasma miroungigenitalium

Class: Carbohydrate degradation. Proteins placed by automatic annotation (unreviewed entries).

Sub-pathway: D-glyceraldehyde 3-phosphate and acetaldehyde from 2-deoxy-alpha-D-ribose 1-phosphate
Step 2 of 2: deoxyribose-phosphate aldolase (EC 4.1.2.4). Genes: deoC (HLA87_00915, A0A6M4JAT0)
  2-deoxy-D-ribose 5-phosphate = D-glyceraldehyde 3-phosphate + acetaldehyde [RHEA:12821]
